Organism: Zea mays M162W
Source: MaizeGDB_E2P2_M162W E2P2 pathway table (computationally predicted pathway/genome database)

Reaction steps:
1. DIMBOA-β-D-glucoside + H2O => H+ + DIMBOA + β-D-glucopyranose (EC 3.2.1)
   enzyme: enzyme, encoded by Zm00033ab140940, Zm00033ab140950, Zm00033ab435040, Zm00033ab435080, Zm00033ab435110, Zm00033ab435450, Zm00033ab443270

Genes (7): Zm00033ab140940, Zm00033ab140950, Zm00033ab435040, Zm00033ab435080, Zm00033ab435110, Zm00033ab435450, Zm00033ab443270

Pathway name: DIMBOA-glucoside activation

Identifier: PWY-4441
Pathway class: Metabolite Activation
Evidence in the reference record: computational

Summary (from the reference record of this pathway):
Cyclic hydroxamic acids and particularly their aglycone forms have been reported to be involved in the defense of plants against a wide range of pathogens and insects. The aglycone forms are autotoxic and are generally found stored in plants in their 2-O-β-D-glucoside form. The toxic aglycone is enzymatically released by the action of β-glucosidases (the origin of which can be from the compromised plant or the pathogen itself).
